AGORA2 Bacteroides fragilis ERR1203962: genome-scale metabolic model of Bacteroides fragilis ERR1203962 (version 2.01)
AGORA2 reconstructs the metabolism of human-associated microbes: drafts from KBase/ModelSEED refined with the DEMETER pipeline (Heinken et al. 2023, PMID 36658342).

The model has 1306 reactions, 1194 metabolites and 663 genes. Metabolites by compartment: cytosol 936, extracellular space 129, periplasm 129.

Subsystems (reactions, genes):
- Transport, periplasmatic: 249, 0
- Exchange/demand reaction: 138, 104
- Glycerophospholipid metabolism: 115, 17
- Fatty acid synthesis: 110, 14
- Nucleotide interconversion: 56, 29
- Cell wall biosynthesis: 30, 20
- Lipopolysaccharide biosynthesis: 30, 12
- Folate metabolism: 24, 20
- Valine, leucine, and isoleucine metabolism: 23, 12
- Ubiquinone and other terpenoid-quinone biosynthesis: 23, 5
- Arginine and proline metabolism: 23, 20
- Vitamin B12 metabolism: 23, 11
- Glycolysis/gluconeogenesis: 23, 26
- Starch and sucrose metabolism: 22, 21
- Aminosugar metabolism: 20, 44
- Peptide metabolism: 18, 5
- Glycine, serine, alanine, and threonine metabolism: 18, 19
- Pentose phosphate pathway: 18, 16
- Citric acid cycle: 16, 16
- Methionine and cysteine metabolism: 15, 19
- NAD metabolism: 15, 14
- Histidine metabolism: 14, 13
- Vitamin B6 metabolism: 13, 8
- Pyruvate metabolism: 13, 15
- Phenylalanine metabolism: 13, 10
- Fructose and mannose metabolism: 13, 18
- Purine synthesis: 12, 12
- Vitamin B2 metabolism: 12, 13
- Pyrimidine synthesis: 12, 19
- Reactions with no subsystem: 12, 4
- Terpenoid backbone biosynthesis: 12, 8
- CoA synthesis: 10, 8
- Alanine and aspartate metabolism: 10, 13
- Tryptophan metabolism: 9, 7
- Pyrimidine catabolism: 9, 8
- Glutamate metabolism: 9, 11
- Purine catabolism: 8, 9
- Pentose and glucuronate interconversions: 8, 7
- Thiamine metabolism: 8, 9
- Lysine metabolism: 7, 4
- Plant polysaccharide degradation: 7, 5
- Propanoate metabolism: 6, 11
- Urea cycle: 6, 2
- Heme synthesis: 5, 1
- Galactose metabolism: 5, 25
- Tyrosine metabolism: 5, 7
- Nucleotide salvage pathway: 4, 3
- Biotin metabolism: 4, 7
- Cholesterol metabolism: 4, 3
- Drug metabolism: 4, 0
- Bile acid metabolism: 3, 0
- Fatty acid oxidation: 3, 8
- Inositol phosphate metabolism: 3, 1
- Unassigned: 3, 7
- ROS detoxification: 3, 7
- Aminobenzoate degradation: 2, 4
- Butanoate metabolism: 2, 4
- Glutathione metabolism: 2, 5
- Nucleotide sugar metabolism: 2, 11
- tRNA Charging: 2, 1
- Glyoxylate and dicarboxylate metabolism: 2, 3
- Others: 2, 2
- Sulfur metabolism: 2, 3
- Phosphonate and phosphinate metabolism: 1, 1
- Beta-alanine metabolism: 1, 1
- Transport, extracellular: 1, 0
- Benzoate degradation: 1, 2
- Tetrahydrobiopterin metabolism: 1, 1
- Miscellaneous: 1, 1
- Biosynthesis of siderophore group nonribosomal peptides: 1, 1
- Squalene and cholesterol synthesis: 1, 2
- Aminophosphonate metabolism: 1, 1
- Oxidative phosphorylation: 1, 1
- Lipoate metabolism: 1, 1
- Bile acid synthesis: 1, 0